A KEGG organism pathway
Organism: Anopheles coluzzii (Eukaryotes > Animals > Insects > Diptera)
The steps and any description are KEGG's general ones. This genome's genes are matched to them by orthology.

Reactions
  Imidazole-4-acetaldehyde => Imidazole-4-acetate. Imidazole-4-acetaldehyde + NAD+ + H2O <=> Imidazole-4-acetate + NADH + H+ (R04065, EC 1.2.1.3). Catalysed by aldehyde dehydrogenase (NAD+): Aldh (120948220), 120955602, 120950343; aldehyde dehydrogenase family 7 member A1: Aldh7A1 (120959177).
  Carnosine => L-Histidine. Carnosine + H2O <=> beta-Alanine + L-Histidine (R01166, EC 3.4.13.18). Catalysed by cytosolic nonspecific dipeptidase: Cndp2 (120961493).
  L-Histidine => Histamine. L-Histidine <=> Histamine + CO2 (R01167, EC 4.1.1.22). Catalysed by histidine decarboxylase: Hdc (120957839).
  N-Methylhistamine => Methylimidazole acetaldehyde. N-Methylhistamine + H2O + Oxygen <=> Methylimidazole acetaldehyde + Ammonia + Hydrogen peroxide (R04674, EC 1.4.3.4). Catalysed by monoamine oxidase: shps (120958545).
  Methylimidazole acetaldehyde => Methylimidazoleacetic acid. Methylimidazole acetaldehyde + NAD+ + H2O <=> Methylimidazoleacetic acid + NADH + H+ (R04996, EC 1.2.1.5). Catalysed by aldehyde dehydrogenase (NAD(P)+): Aldh-III (120950851).
  Carnosine => beta-Alanyl-N(pi)-methyl-L-histidine. S-Adenosyl-L-methionine + Carnosine <=> S-Adenosyl-L-homocysteine + beta-Alanyl-N(pi)-methyl-L-histidine (R02144, EC 2.1.1.22). Catalysed by carnosine N-methyltransferase: 120949871.

Compounds on the reference map, across all species
L-Glutamate; 2-Oxoglutarate; L-Aspartate; 5-Phospho-alpha-D-ribose 1-diphosphate; L-Histidine; Carnosine; Histamine; N-Formimino-L-glutamate; Urocanate; L-Histidinol; N-Formyl-L-aspartate; N-Formyl-L-glutamate; L-Histidinol phosphate; N(pi)-Methyl-L-histidine; beta-Alanyl-N(pi)-methyl-L-histidine; 3-(Imidazol-4-yl)-2-oxopropyl phosphate; L-Histidinal; 1-(5-Phospho-D-ribosyl)-ATP; Phosphoribosyl-AMP; Imidazole-4-acetate; Imidazol-5-yl-pyruvate; N-Formimino-L-aspartate; 4-Imidazolone-5-propanoate; 1-(5-Phosphoribosyl)imidazole-4-acetate; D-erythro-1-(Imidazol-4-yl)glycerol 3-phosphate; 1-(5'-Phosphoribosyl)-5-amino-4-imidazolecarboxamide; 5-(5-Phospho-D-ribosylaminoformimino)-1-(5-phosphoribosyl)-imidazole-4-carboxamide; N-(5'-Phospho-D-1'-ribulosylformimino)-5-amino-1-(5''-phospho-D-ribosyl)-4-imidazolecarboxamide; N-Methylhistamine; Imidazole-4-acetaldehyde; (1-Ribosylimidazole)-4-acetate; 4-Imidazolone-5-acetate; 4-(beta-Acetylaminoethyl)imidazole; Hydantoin-5-propionate; Imidazole lactate; Ergothioneine; Thiourocanic acid; 4-Oxoglutaramate; Hercynine; Methylimidazole acetaldehyde; Methylimidazoleacetic acid; N-Carbamyl-L-glutamate; Isoglutamine; Formylisoglutamine; Dihydrourocanate; S-(Hercyn-2-yl)-L-cysteine S-oxide; gamma-L-Glutamyl-S-(hercyn-2-yl)-L-cysteine S-oxide

The pathway described above: Histidine metabolism - Anopheles coluzzii
KEGG pathway acoz00340
Class: Metabolism > Amino acid metabolism

Related pathways
  Pentose phosphate pathway; Purine metabolism; Alanine, aspartate and glutamate metabolism
